Flower development

Organism: Brassica rapa
Source: Plant Reactome R-BRA-9609102; GO: flower development (GO:0009908)

Inferred computationally, by protein orthology, from the curated rice pathway; names of forms and residue numbers follow that pathway's proteins.

Part of: Reproductive structure development

Steps (the source gives no order):

(1) Translocation of FDML1:FDML2 heterodimer
Reaction: FDML1:FDML2 heterodimer => FDML1:FDML2 heterodimer
Takes place in: cytosol
Where:
  FDML1:FDML2 heterodimer = complex of Homologues of FDML1, Ghost homologue of FDML2
  Homologues of FDML1 = any of A06p034160.1_BraROA, A10p022800.1_BraROA, A06p021330.1_BraROA, A05p046970.1_BraROA

(2) Translocation of Hd3a:14-3-3 protein heterotetramer
Reaction: Hd3a:GF14C heterotetramer => Hd3a:GF14C heterotetramer
Takes place in: cytosol
Where:
  Hd3a:GF14C heterotetramer = complex of 2 Homologues of 14-3-3 (LOC_Os02g36974), 2 Ghost homologue of Hd3a
  Homologues of 14-3-3 (LOC_Os02g36974) = any of A07p025640.1_BraROA, A03p034780.1_BraROA, A08p036930.1_BraROA, A04p015440.1_BraROA

Participating genes (8): A03p034780.1_BraROA, A04p015440.1_BraROA, A05p046970.1_BraROA, A06p021330.1_BraROA, A06p034160.1_BraROA, A07p025640.1_BraROA, A08p036930.1_BraROA, A10p022800.1_BraROA